Target: Id4
Organism: Mus musculus (translated from human by orthology)
Evidence: text mining, prediction, high-throughput screens or automatic expansion of pathway diagrams; not curated as such by hand
Identifier: P41139
Protein name: DNA-binding protein inhibitor ID-4

Text-mined or predicted regulation:
1. Id4 (DNA-binding protein inhibitor ID-4) induces transcription of Id4 [ExTRI; PMID 10790366, 17605873, 19500415, 19783986, 20416180]
2. Tp53 (Cellular tumor antigen p53) induces transcription of Id4 [ExTRI, GEREDB; PMID 19500415, 19783986, 21293053]
3. Pax3 induces transcription of Id4 [ExTRI; PMID 9516472]
4. Transcription factors without a cited paper, each regulates transcription of Id4: Cebpa, Ctcf, Egr1, Fos, Foxa1, Gata3, Hnf4a, Mitf, Stat1 [PAZAR, DoRothEA confidence D]; Smad9 [ARACNe-GTEx, KEGG, DoRothEA confidence D]; Tfap2c [ARACNe-GTEx, PAZAR, DoRothEA confidence D]